EMBL GEMs Thiomicrospira aerophila AL3: Folate Metabolism
Organism: Thiomicrospira aerophila AL3
10 reactions and 8 genes.
The model file names no subsystems; reactions are grouped by the subsystem or pathway that their identifiers have in BiGG, VMH, KEGG or MetaCyc, so a group may be only a fragment of its pathway.

- 7,8-Dihydrofolate + NADP+ <=> NADPH + Folate in the cytosol. Dihydrofolate reductase, encoded by WP_006460949.1.
- Glycolaldehyde + H2O + NAD+ => Glycolate + 2 H+ + NADH in the cytosol. Glycolaldehyde dehydrogenase (EC 1.2.1.21), no gene assigned.
- ATP + 2 Amino 4 hydroxy 6 hydroxymethyl 7 8 dihydropteridine => AMP + H+ + 2 Amino 4 hydroxy 6 hydroxymethyl 7 8 dihydropteridine diphosphate in the cytosol. 2-amino-4-hydroxy-6-hydroxymethyldihydropteridine diphosphokinase, encoded by WP_006459916.1.
- 4-Aminobenzoate + 2 Amino 4 hydroxy 6 hydroxymethyl 7 8 dihydropteridine diphosphate => Dihydropteroate + Diphosphate in the cytosol. Dihydropteroate synthase (EC 2.5.1.15), encoded by WP_006459430.1 or WP_006459916.1.
- 5,10-Methylenetetrahydrofolate + NADP+ <=> 5,10-Methenyltetrahydrofolate + NADPH in the cytosol. Methylenetetrahydrofolate dehydrogenase (NADP) (EC 1.5.1.5), encoded by WP_006461058.1.
- H2O + 5,10-Methenyltetrahydrofolate <=> 10-Formyltetrahydrofolate + H+ in the cytosol. Methenyltetrahydrofolate cyclohydrolase (EC 3.5.4.9), encoded by WP_006461058.1.
- 10-Formyltetrahydrofolate + H2O => Formate + H+ + 5,6,7,8-Tetrahydrofolate in the cytosol. Formyltetrahydrofolate deformylase (EC 3.5.1.10), encoded by WP_006459682.1.
- H2O + 5,10-Methenyltetrahydrofolate => 5-Formyltetrahydrofolate + H+ in the cytosol. Tetrahydrofolate aminomethyltransferase (EC 2.1.2.10), encoded by WP_006459214.1.
- 5-Formyltetrahydrofolate + H+ => H2O + 5,10-Methenyltetrahydrofolate in the cytosol. Aminomethyltransferase (EC 2.1.2.10), encoded by WP_006459345.1.
- 2 H+ + 5,10-Methylenetetrahydrofolate + NADPH => 5-Methyltetrahydrofolate + NADP+ in the cytosol. 5 10 methylenetetrahydrofolatereductase  NADPH (EC 1.5.1.20), encoded by WP_006460777.1.